Photosynthesis > photophosphorylation > chlororespiration > NADH dehydrogenase-like (NDH) complex > assembly and maintenance > assembly factor (NDF5)
Zea mays, MapMan bin assignment (MapMan store resource 537)

Identifier: 1.1.8.1.6.7
Parent bin: Photosynthesis > photophosphorylation > chlororespiration > NADH dehydrogenase-like (NDH) complex > assembly and maintenance

Genes assigned to this bin (1):
- LOC103644004 (protein NDH-DEPENDENT CYCLIC ELECTRON FLOW 5)
